Organism: Sulfurovum lithotrophicum. Proteins placed by automatic annotation (unreviewed entries).

Member: anhydro-N-acetylmuramic acid kinase (EC 2.7.1.170). Genes: anmK (YH65_04620, A0A7U4M0R1)
  1,6-anhydro-N-acetyl-beta-muramate + ATP + H2O = N-acetyl-D-muramate 6-phosphate + ADP + H(+) [RHEA:24952]

Pathway: 1,6-anhydro-N-acetylmuramate degradation (amino-sugar metabolism) in Sulfurovum lithotrophicum.
